Organism: Mus musculus
Source: Rat Genome Database disease ontology annotations
Evidence codes: ISO sequence orthology

Genes annotated directly (1):
- Fancf (Fanconi anemia, complementation group F): disease progression, ISO PMID:14647419

Disease: adenocarcinoma in situ
An in situ carcinoma that derives from epithelial cells of glandular origin.
Identifier: DOID:4943
Synonyms: Intraepithelial Adenocarcinoma; intraepithelial adenocarcinomas; Preinvasive Adenocarcinoma; preinvasive adenocarcinomas
Parent terms: is a adenocarcinoma; is a in situ carcinoma; is a Morphological and Microscopic Findings
